Type III secretion system in Occallatibacter riparius DSM 25168

Genome GCF_025264625.1 (Acidobacteriota); 4 of 37 orthologous groups present.

- MltE, Lytic murein transglycosylase or regulatory protein (may contain LysM/invasin domain), includes type III secretion system proteins IagB/IpgF/YsaH (COG0741): MOP44_RS05295 (WP_260794867.1, 594 aa), MOP44_RS17080 (WP_260791437.1, 692 aa), MOP44_RS22415 (WP_313901025.1, 248 aa)
- SctL, Flagellar biosynthesis/Type III secretion system stator protein FliH/YscL/OrgB/HrpE, SctL family (COG1317): MOP44_RS21585 (WP_260792473.1, 252 aa)
- SctN, Flagellar biosynthesis/Type III secretion system ATPase FliI/YscN/InvC/EscN, SctN family (COG1157): MOP44_RS21580 (WP_260792472.1, 437 aa)
- SctQ, Flagellar biosynthesis/Type III secretion system protein FliN/YscQ/SpaO/HrcQ, SctQ family (COG1886): MOP44_RS20450 (WP_260792251.1, 131 aa), MOP44_RS20495 (WP_260792260.1, 263 aa)
Not found in this genome: FlgN (COG3418), LcrH (COG6021), LcrQ (COG6030), SctA (COG6009), SctB (COG6010), SctD (COG6011), SctE (COG5613), SctF (COG6012), SctG (COG3126), SctI (COG6013), SctJ (COG4669), SctK (COG6014), SctO (COG6015), SctP (COG6016), SctR (COG4790), SctS (COG4794), SctT (COG4791), SctU (COG4792), SctV (COG4789), SctW (COG6017), SycN (COG6023), TyeA (COG6024), YlqH (COG2257), YopE (COG6025), YopH (COG5599), YopM (COG4886), YopP (COG6026), YopR (COG6028), YopT (COG6029), YscB (COG6020), YscE (COG6019), YscG (COG6018), YscX (COG6022)
